Nucleotide metabolism > purines > salvage pathway > IMP dehydrogenase
Arabidopsis thaliana, MapMan bin assignment (Mercator4 X4, Ensembl Plants 39)

Identifier: 6.1.4.5
Parent bin: Nucleotide metabolism > purines > salvage pathway

Genes assigned to this bin (2):
- AT1G16350 (Aldolase-type TIM barrel family protein)
- AT1G79470 (Aldolase-type TIM barrel family protein)
